A KEGG organism pathway
Organism: Mycetohabitans rhizoxinica (Prokaryotes > Bacteria > Betaproteobacteria > Mycetohabitans)
Genes are placed on KEGG's reference pathway by orthology. The organism may not use every step.

Genes
- RBRH_03399: Transcription-repair coupling factor [K03723; EC 5.6.2.4]
- RBRH_00273: Excinuclease ABC subunit
- RBRH_02123: Excinuclease ABC subunit
- RBRH_02875: Excinuclease ABC subunit
- RBRH_02436: Excinuclease ABC subunit

This pathway is Nucleotide excision repair - Mycetohabitans rhizoxinica.
KEGG pathway brh03420
Class: Genetic Information Processing > Replication and repair
